Glycolysis in Terasakiella magnetica

Class: Carbohydrate degradation. Proteins placed by automatic annotation (unreviewed entries).

Sub-pathway: D-glyceraldehyde 3-phosphate and glycerone phosphate from D-glucose
Step 2 of 4: glucose-6-phosphate isomerase (EC 5.3.1.9). Genes: pgi (MTBPR1_130031, A0A1C3RF01)
  alpha-D-glucose 6-phosphate = beta-D-fructose 6-phosphate [RHEA:11816]
Step 3 of 4: 6-phosphofructokinase (EC 2.7.1.11). Genes: pfkA (MTBPR1_120035, A0A1C3REP7)
  beta-D-fructose 6-phosphate + ATP = beta-D-fructose 1,6-bisphosphate + ADP + H(+) [RHEA:16109]
Step 4 of 4: fructose-bisphosphate aldolase (EC 4.1.2.13). Genes: cfxB (MTBPR1_120062, A0A1C3REM7)
  beta-D-fructose 1,6-bisphosphate = D-glyceraldehyde 3-phosphate + dihydroxyacetone phosphate [RHEA:14729]

Sub-pathway: D-glyceraldehyde 3-phosphate from glycerone phosphate
Step 1 of 1: triose-phosphate isomerase (EC 5.3.1.1). Genes: tpiA (MTBPR1_10301, A0A1C3RCU3)
  D-glyceraldehyde 3-phosphate = dihydroxyacetone phosphate [RHEA:18585]

Sub-pathway: pyruvate from D-glyceraldehyde 3-phosphate
Step 2 of 5: phosphoglycerate kinase (EC 2.7.2.3). Genes: pgk (MTBPR1_130012, A0A1C3REU8)
  (2R)-3-phosphoglycerate + ATP = (2R)-3-phospho-glyceroyl phosphate + ADP [RHEA:14801]
Step 3 of 5: phosphoglycerate mutase (2,3-diphosphoglycerate-dependent) (EC 5.4.2.11); phosphoglycerate mutase (2,3-diphosphoglycerate-independent) (EC 5.4.2.12). Genes: gpmI (MTBPR1_110120, A0A1C3REL5)
  (2R)-2-phosphoglycerate = (2R)-3-phosphoglycerate [RHEA:15901]
Step 4 of 5: phosphopyruvate hydratase (EC 4.2.1.11). Genes: eno (MTBPR1_10306, A0A1C3RCQ2)
  (2R)-2-phosphoglycerate = phosphoenolpyruvate + H2O [RHEA:10164]
Step 5 of 5: pyruvate kinase (EC 2.7.1.40). Genes: pyk (MTBPR1_10593, A0A1C3RDI6)
  pyruvate + ATP = phosphoenolpyruvate + ADP + H(+) [RHEA:18157]
